Organism: Streptomyces indicus. Proteins placed by automatic annotation (unreviewed entries).

Other members. Genes: SAMN05421806_101447 (A0A1G8TV73), SAMN05421806_101657 (A0A1G8U5Y9)

Pathway: phytoene biosynthesis (carotenoid biosynthesis) in Streptomyces indicus.
